A KEGG organism pathway
Organism: Branchiostoma belcheri (Belcher's lancelet) (Eukaryotes > Animals > other Chordates > Cephalochordates)
Projected from a reference pathway through KEGG orthologs, so not all of it need apply to this organism.

## Interactions and regulation (reference wiring, genes placed by orthology)
* 109475829 [COL2A] group (109475829 [COL2A], 109464461 [COL4A], 109479045 [COL4A], 109481013 [COL9A]) activates 109469675 [ITGB1]/109478064 [ITGB1].
* 109484326 [LAMB1] group (109484326 [LAMB1], 109465175 [LAMA1_2], 109469630 [LAMA3_5], 109485887 [LAMA3_5], 109469885 [LAMB2]) activates 109469675 [ITGB1]/109478064 [ITGB1].
* 109475829 [COL2A] group activates 109469675 [ITGB1]/109478064 [ITGB1].
* 109484326 [LAMB1] group activates 109469675 [ITGB1]/109478064 [ITGB1].
* 109481439 [TN] activates 109469675 [ITGB1]/109478064 [ITGB1].
* 109481057 [CHAD] activates 109469675 [ITGB1]/109478064 [ITGB1].
* 109484326 [LAMB1] group activates 109469675 [ITGB1]/109478064 [ITGB1].
* 109476906 [RELN] activates 109469675 [ITGB1]/109478064 [ITGB1].
* 109463371 [THBS2S] group (109463371 [THBS2S], 109468189 [THBS2S], 109474168 [THBS2S], 109475252 [THBS2S], 109475273 [THBS2S], 109475738 [THBS2S], 109476155 [THBS2S], 109477096 [THBS2S], 109479687 [THBS2S], 109480413 [THBS2S], 109481033 [THBS2S], 109483219 [THBS2S], 109484912 [THBS2S]) activates 109469675 [ITGB1]/109478064 [ITGB1].
* 109475829 [COL2A] group activates 109469675 [ITGB1]/109478064 [ITGB1].
* 109481439 [TN] activates 109469675 [ITGB1]/109478064 [ITGB1].
* 109475829 [COL2A] group activates 109469675 [ITGB1]/109478064 [ITGB1].
* 109484326 [LAMB1] group activates 109469675 [ITGB1]/109478064 [ITGB1].
* 109475829 [COL2A] group activates 109469675 [ITGB1]/109478064 [ITGB1].
* 109475829 [COL2A] group activates 109469675 [ITGB1]/109478064 [ITGB1].
* 109484326 [LAMB1] group activates the complex of 109465822 [ITGA6]/109478315 [ITGA6] + 109469675 [ITGB1]/109478064 [ITGB1].
* 109484326 [LAMB1] group activates 109477025 [DAG1].
* 109479912 [AGRN] activates 109477025 [DAG1].
* 109479630 [HSPG2] activates 109477025 [DAG1].
* 109484326 [LAMB1] group activates 109469675 [ITGB1]/109478064 [ITGB1].
* 109484326 [LAMB1] group activates 109465822 [ITGA6]/109478315 [ITGA6].
* 109477500 [HMMR] is linked to Hyaluronic acid via Hyaluronic acid.

## Genes
* 109463371: neurogenic locus notch homolog protein 1-like [K04659]
* 109468189: uncharacterized protein LOC109468189 [K04659]
* 109474168: cartilage oligomeric matrix protein-like [K04659]
* 109475252: cartilage oligomeric matrix protein-like [K04659]
* 109475273: cartilage oligomeric matrix protein-like [K04659]
* 109475738: cartilage oligomeric matrix protein-like [K04659]
* 109476155: cartilage oligomeric matrix protein-like [K04659]
* 109477096: cartilage oligomeric matrix protein-like [K04659]
* 109479687: uncharacterized protein LOC109479687 [K04659]
* 109480413: cartilage oligomeric matrix protein-like [K04659]
* 109481033: cartilage oligomeric matrix protein-like [K04659]
* 109483219: LOW QUALITY PROTEIN: thrombospondin-3-like [K04659]
* 109484912: thrombospondin-2-like [K04659]
* 109484326: laminin, beta 1 [K05636]
* 109465175: laminin, alpha 1/2 [K05637]
* 109469675: integrin beta-1-A-like [K05719]
* 109478064: integrin beta-1-like [K05719]
* 109464461: collagen alpha-2(IV) chain-like isoform X1 [K06237]
* 109479045: collagen alpha-4(IV) chain-like isoform X1 [K06237]
* 109469630: uncharacterized protein LOC109469630 [K06240]
* 109485887: LOW QUALITY PROTEIN: laminin subunit alpha-5-like [K06240]
* 109469885: laminin, beta 2 [K06243]
* 109481057: chondroadherin [K06248]
* 109476906: reelin [K06249; EC 3.4.21.-]
* 109481439: uncharacterized protein LOC109481439 [K06252]
* 109479912: agrin [K06254]
* 109479630: basement membrane-specific heparan sulfate proteoglycan core protein [K06255]
* 109475845: slit homolog 2 protein-like [K06260]
* 109475854: platelet glycoprotein V-like [K06260]
* 109476829: platelet glycoprotein V-like [K06260]
* 109477025: dystroglycan-like [K06265]
* 109477500: hyaluronan-mediated motility receptor [K06267]
* 109481106: integrin alpha 4 [K06483]
* 109474645: integrin alpha 5 [K06484]
* 109465822: integrin alpha-7-like [K06485]
* 109478315: integrin alpha-6-like isoform X1 [K06485]
* 109481013: collagen type IX alpha [K08131]
* 109475829: collagen type II alpha [K19719]

This pathway is ECM-receptor interaction - Branchiostoma belcheri (Belcher's lancelet).
KEGG pathway bbel04512
Class: Environmental Information Processing > Signaling molecules and interaction
